Lipid IV(A) biosynthesis in Phytopseudomonas flavescens

Class: Glycolipid biosynthesis. Proteins placed by automatic annotation (unreviewed entries).

Sub-pathway: lipid IV(A) from (3R)-3-hydroxytetradecanoyl-[acyl-carrier-protein] and UDP-N-acetyl-alpha-D-glucosamine
Step 1 of 6: acyl-[acyl-carrier-protein]--UDP-N-acetylglucosamine O-acyltransferase (EC 2.3.1.129). Genes: lpxA (FHR27_000116, A0A7Y9XJM0)
  a (3R)-hydroxyacyl-[ACP] + UDP-N-acetyl-alpha-D-glucosamine = a UDP-3-O-[(3R)-3-hydroxyacyl]-N-acetyl-alpha-D-glucosamine + holo-[ACP] [RHEA:67812]
Step 2 of 6: UDP-3-O-acyl-N-acetylglucosamine deacetylase (EC 3.5.1.108). Genes: lpxC (FHR27_005231, A0A7Y9XUH7)
  a UDP-3-O-[(3R)-3-hydroxyacyl]-N-acetyl-alpha-D-glucosamine + H2O = a UDP-3-O-[(3R)-3-hydroxyacyl]-alpha-D-glucosamine + acetate [RHEA:67816]
Step 4 of 6: UDP-2,3-diacylglucosamine diphosphatase (EC 3.6.1.54). Genes: lpxH (FHR27_001501, A0A7Z0BQ90)
  UDP-2-N,3-O-bis[(3R)-3-hydroxytetradecanoyl]-alpha-D-glucosamine + H2O = 2-N,3-O-bis[(3R)-3-hydroxytetradecanoyl]-alpha-D-glucosaminyl 1-phosphate + UMP + 2 H(+) [RHEA:25213]
Step 6 of 6: tetraacyldisaccharide 4'-kinase (EC 2.7.1.130). Genes: lpxK (FHR27_002183, A0A7Y9XLG3)
  a lipid A disaccharide + ATP = a lipid IVA + ADP + H(+) [RHEA:67840]
